A KEGG organism pathway
Organism: Candidatus Nitrosoglobus terrae (Prokaryotes > Bacteria > other Gammaproteobacteria > Nitrosoglobus)
The steps and any description are KEGG's general ones. This genome's genes are matched to them by orthology.

Reaction sequence 1:
Step 1: beta-D-Glucose 6-phosphate => D-Glucono-1,5-lactone 6-phosphate. beta-D-Glucose 6-phosphate + NADP+ <=> D-Glucono-1,5-lactone 6-phosphate + NADPH + H+ (R02736, EC 1.1.1.363, 1.1.1.49). Catalysed by glucose-6-phosphate 1-dehydrogenase: TAO_1321, TAO_1557. Alternatively: beta-D-Glucose 6-phosphate + NAD+ <=> D-Glucono-1,5-lactone 6-phosphate + NADH + H+ (R10907, EC 1.1.1.363). Catalysed by glucose-6-phosphate 1-dehydrogenase: TAO_1321, TAO_1557.
Step 2: D-Glucono-1,5-lactone 6-phosphate => 6-Phospho-D-gluconate. D-Glucono-1,5-lactone 6-phosphate + H2O <=> 6-Phospho-D-gluconate (R02035, EC 3.1.1.31). Catalysed by 6-phosphogluconolactonase: TAO_1074.
Step 3: 6-Phospho-D-gluconate => D-Ribulose 5-phosphate. 6-Phospho-D-gluconate + NADP+ <=> D-Ribulose 5-phosphate + CO2 + NADPH + H+ (R01528, EC 1.1.1.44). Catalysed by 6-phosphogluconate dehydrogenase: TAO_1320. Alternatively: 6-Phospho-D-gluconate + NAD+ <=> D-Ribulose 5-phosphate + CO2 + NADH + H+ (R10221, EC 1.1.1.343). Catalysed by 6-phosphogluconate dehydrogenase: TAO_1320.
Step 4: D-Ribulose 5-phosphate <=> D-Xylulose 5-phosphate (R01529, EC 5.1.3.1). Catalysed by ribulose-phosphate 3-epimerase: TAO_1510.
Step 5: From the product of step 3: D-Ribulose 5-phosphate <=> D-Ribose 5-phosphate. D-Ribose 5-phosphate <=> D-Ribulose 5-phosphate (R01056, EC 5.3.1.6). Catalysed by ribose 5-phosphate isomerase A: TAO_0528.
Step 6: D-Ribose 5-phosphate + D-Xylulose 5-phosphate <=> Sedoheptulose 7-phosphate + D-Glyceraldehyde 3-phosphate. Sedoheptulose 7-phosphate + D-Glyceraldehyde 3-phosphate <=> D-Ribose 5-phosphate + D-Xylulose 5-phosphate (R01641, EC 2.2.1.1). Catalysed by transketolase: TAO_0385.
Step 7: Sedoheptulose 7-phosphate + D-Glyceraldehyde 3-phosphate <=> D-Erythrose 4-phosphate + D-Fructose 6-phosphate (R08575, EC 2.2.1.2). Catalysed by transaldolase: TAO_0974.
Step 8: D-Erythrose 4-phosphate + D-Xylulose 5-phosphate <=> D-Fructose 6-phosphate + D-Glyceraldehyde 3-phosphate. D-Fructose 6-phosphate + D-Glyceraldehyde 3-phosphate <=> D-Erythrose 4-phosphate + D-Xylulose 5-phosphate (R01067, EC 2.2.1.1). Catalysed by transketolase: TAO_0385.
Step 9: D-Fructose 6-phosphate <=> alpha-D-Glucose 6-phosphate. alpha-D-Glucose 6-phosphate <=> D-Fructose 6-phosphate (R13199, EC 5.3.1.9). Catalysed by glucose-6-phosphate isomerase: TAO_1409.
Step 10: alpha-D-Glucose 6-phosphate <=> beta-D-Glucose 6-phosphate (R02739, EC 5.3.1.9). Catalysed by glucose-6-phosphate isomerase: TAO_1409.

Reaction sequence 2 (genes listed for only part of it):
Step 1: D-Ribulose 5-phosphate + Formaldehyde <=> D-arabino-Hex-3-ulose 6-phosphate. Reaction R05338. No gene is listed for this step.
Step 2: D-arabino-Hex-3-ulose 6-phosphate <=> D-Fructose 6-phosphate. Reaction R05339. No gene is listed for this step.
Step 3: D-Fructose 6-phosphate => D-Fructose 1,6-bisphosphate. ATP + D-Fructose 6-phosphate <=> ADP + D-Fructose 1,6-bisphosphate (R00756, EC 2.7.1.11). Catalysed by ATP-dependent phosphofructokinase / diphosphate-dependent phosphofructokinase: TAO_0243.
Step 4: D-Fructose 1,6-bisphosphate <=> D-Glyceraldehyde 3-phosphate. D-Fructose 1,6-bisphosphate <=> Glycerone phosphate + D-Glyceraldehyde 3-phosphate (R01068, EC 4.1.2.13). Catalysed by fructose-bisphosphate aldolase, class II: TAO_0389.

Further reactions:
D-Ribose 5-phosphate <=> 5-Phospho-alpha-D-ribose 1-diphosphate. ATP + D-Ribose 5-phosphate <=> AMP + 5-Phospho-alpha-D-ribose 1-diphosphate (R01049, EC 2.7.6.1). Catalysed by ribose-phosphate pyrophosphokinase: TAO_1805.
D-Fructose 6-phosphate <=> D-Fructose 1,6-bisphosphate. Diphosphate + D-Fructose 6-phosphate <=> Orthophosphate + D-Fructose 1,6-bisphosphate (R00764, EC 2.7.1.90). Catalysed by ATP-dependent phosphofructokinase / diphosphate-dependent phosphofructokinase: TAO_0243.
D-Fructose 1,6-bisphosphate => D-Fructose 6-phosphate. D-Fructose 1,6-bisphosphate + H2O <=> D-Fructose 6-phosphate + Orthophosphate (R00762, EC 3.1.3.11). Catalysed by fructose-1,6-bisphosphatase I: TAO_0005.
alpha-D-Glucose 6-phosphate <=> beta-D-Fructose 6-phosphate (R02740, EC 5.3.1.9). Catalysed by glucose-6-phosphate isomerase: TAO_1409.
alpha-D-Ribose 1-phosphate <=> D-Ribose 5-phosphate (R01057, EC 5.4.2.2). Catalysed by phosphoglucomutase: TAO_1363; phosphomannomutase / phosphoglucomutase: TAO_0066.

Name of this pathway: Pentose phosphate pathway - Candidatus Nitrosoglobus terrae
KEGG pathway ntt00030
Class: Metabolism > Carbohydrate metabolism

Modules complete in this genome:
Pentose phosphate pathway (Pentose phosphate cycle) (M00004)
PRPP biosynthesis, ribose-5P => PRPP (M00005)
Pentose phosphate pathway, oxidative phase, glucose-6P => ribulose-5P (M00006)
Pentose phosphate pathway, non-oxidative phase, fructose-6P => ribose-5P (M00007)
